Organism: Actinomyces naeslundii FDAARGOS 1037, genome GCF_016127855.1 (Actinomycetota); 6 of 9 orthologous groups of one pathway present.

- SecA, Preprotein translocase subunit SecA (COG0653): I6H94_RS03375 (WP_198482876.1, 942 aa)
- SecE, Preprotein translocase subunit SecE (COG0690): I6H94_RS13225 (WP_003780736.1, 78 aa)
- SecY, Preprotein translocase subunit SecY (COG0201): I6H94_RS13050 (WP_003781874.1, 430 aa)
- Srp, Signal recognition particle GTPase Srp/Ffh (COG0541): I6H94_RS01995 (WP_003781494.1, 562 aa)
- FtsY, Signal recognition particle GTPase FtsY (COG0552): I6H94_RS02020 (WP_003781525.1, 389 aa)
- YidC, Membrane protein insertase Oxa1/YidC/SpoIIIJ (COG0706): I6H94_RS06795 (WP_003783597.1, 395 aa)
Not found in this genome: SecB (COG1952), SecG (COG1314), Oxa1 (COG1422)

Pathway or system: Sec pathway.
